Pathway: Monobactam biosynthesis - Lactobacillus panisapium
KEGG pathway lpai00261
Organism: Lactobacillus panisapium (Prokaryotes > Bacteria > Bacilli > Lactobacillus)
The steps and any description are KEGG's general ones. This genome's genes are matched to them by orthology.
Class: Metabolism > Biosynthesis of other secondary metabolites

Monobactams are beta-lactam antibiotics containing a monocyclic beta-lactam nucleus, which is structurally different from penicillin and cephalosporin core structures with another fused ring. This diagram shows biosynthesis of nocardicin A, a naturally occurring monobactam, via the pentapeptide formed by condensation of L-4-hydroxyphenylglycine (L-pHPG), L-arginine and L-serine. Other naturally occurring monobactams are also shown but the biosynthetic pathway is not yet fully characterized. Sulfazecin and other 3-aminomonobactamic acid derivatives are derived from serine or threonine, and tabtoxinine-beta-lactam is a phytotoxin. Aztreonam, a synthetic monobactam originally isolated as SQ 26,180 from Chromobacterium violaceum, is the first clinically used monobactam.

Reactions:
- L-Aspartate => 4-Phospho-L-aspartate. ATP + L-Aspartate <=> ADP + 4-Phospho-L-aspartate (R00480, EC 2.7.2.4). Catalysed by aspartate kinase: GYM71_09880.
- Pyruvate + L-Aspartate 4-semialdehyde => (2S,4S)-4-Hydroxy-2,3,4,5-tetrahydrodipicolinate. L-Aspartate 4-semialdehyde + Pyruvate <=> (2S,4S)-4-Hydroxy-2,3,4,5-tetrahydrodipicolinate + H2O (R10147, EC 4.3.3.7). Catalysed by 4-hydroxy-tetrahydrodipicolinate synthase: dapA (GYM71_01285), dapA (GYM71_09860).
- (2S,4S)-4-Hydroxy-2,3,4,5-tetrahydrodipicolinate => 2,3,4,5-Tetrahydrodipicolinate. 2,3,4,5-Tetrahydrodipicolinate + NAD+ + H2O <=> (2S,4S)-4-Hydroxy-2,3,4,5-tetrahydrodipicolinate + NADH + H+ (R04198, EC 1.17.1.8). Catalysed by 4-hydroxy-tetrahydrodipicolinate reductase: GYM71_09855.
- (2S,4S)-4-Hydroxy-2,3,4,5-tetrahydrodipicolinate => 2,3,4,5-Tetrahydrodipicolinate. 2,3,4,5-Tetrahydrodipicolinate + NADP+ + H2O <=> (2S,4S)-4-Hydroxy-2,3,4,5-tetrahydrodipicolinate + NADPH + H+ (R04199, EC 1.17.1.8). Catalysed by 4-hydroxy-tetrahydrodipicolinate reductase: GYM71_09855.

Other genes on the map:
- GYM71_09845: aspartate-semialdehyde dehydrogenase [K00133; EC 1.2.1.11]
